Organism: Izhakiella australiensis. Proteins placed by automatic annotation (unreviewed entries).

Sub-pathway: phenylpyruvate from prephenate
Step 1 of 1: prephenate dehydratase (EC 4.2.1.51); chorismate mutase (EC 5.4.99.5). Genes: BTJ39_17245 (A0A1S8YIB9)
  prephenate + H(+) = 3-phenylpyruvate + CO2 + H2O [RHEA:21648]
  chorismate = prephenate [RHEA:13897]

Pathway: L-phenylalanine biosynthesis (amino-acid biosynthesis) in Izhakiella australiensis.
